One subsystem of EMBL GEMs Zimmermannella bifida NBRC 103089, a genome-scale metabolic model of Zimmermannella bifida NBRC 103089: 20 reactions and 18 genes.
The model file names no subsystems; reactions are grouped by the subsystem or pathway that their identifiers have in BiGG, VMH, KEGG or MetaCyc, so a group may be only a fragment of its pathway.

1. Adenylosuccinate synthase, EC 6.3.4.4
   L-Aspartate + GTP + IMP -> N6-(1,2-Dicarboxyethyl)-AMP + GDP + 2 H+ + Phosphate  (cytosol)
   Genes: WP_066059188.1

2. Adenylsuccinate lyase, EC 4.3.2.2
   N6-(1,2-Dicarboxyethyl)-AMP <-> AMP + Fumarate  (cytosol)
   Genes: WP_066057252.1

3. Adenylosuccinate lyase, EC 4.3.2.2
   (S)-2-[5-Amino-1-(5-phospho-D-ribosyl)imidazole-4-carboxamido]succinate <-> 5-Amino-1-(5-Phospho-D-ribosyl)imidazole-4-carboxamide + Fumarate  (cytosol)
   Genes: WP_066057252.1

4. Phosphoribosylaminoimidazolecarboxamide formyltransferase, EC 2.1.2.3
   10-Formyltetrahydrofolate + 5-Amino-1-(5-Phospho-D-ribosyl)imidazole-4-carboxamide <-> 5-Formamido-1-(5-phospho-D-ribosyl)imidazole-4-carboxamide + 5,6,7,8-Tetrahydrofolate  (cytosol)
   Genes: WP_066056691.1

5. IMP cyclohydrolase, EC 3.5.4.10
   H2O + IMP <-> 5-Formamido-1-(5-phospho-D-ribosyl)imidazole-4-carboxamide  (cytosol)
   Genes: WP_066056691.1

6. Phosphoribosylglycinamide formyltransferase, EC 2.1.2.2
   10-Formyltetrahydrofolate + N1-(5-Phospho-D-ribosyl)glycinamide <-> N2-Formyl-N1-(5-phospho-D-ribosyl)glycinamide + H+ + 5,6,7,8-Tetrahydrofolate  (cytosol)
   Genes: WP_066056688.1

7. Phosphoribosylformylglycinamidine synthase, EC 6.3.5.3
   ATP + N2-Formyl-N1-(5-phospho-D-ribosyl)glycinamide + L-Glutamine + H2O -> ADP + 2-(Formamido)-N1-(5-phospho-D-ribosyl)acetamidine + L-Glutamate + H+ + Phosphate  (cytosol)
   Genes: WP_066057910.1 and WP_066057919.1

8. Phosphoribosylaminoimidazole synthase, EC 6.3.3.1
   ATP + 2-(Formamido)-N1-(5-phospho-D-ribosyl)acetamidine -> ADP + 5-amino-1-(5-phospho-D-ribosyl)imidazole + 2 H+ + Phosphate  (cytosol)
   Genes: WP_066057941.1

9. Aspartate carbamoyltransferase, EC 2.1.3.2
   L-Aspartate + Carbamoyl phosphate -> N-Carbamoyl-L-aspartate + H+ + Phosphate  (cytosol)
   Genes: WP_066055162.1

10. Dihydroorotase, EC 3.5.2.3
   (S)-Dihydroorotate + H2O <-> N-Carbamoyl-L-aspartate + H+  (cytosol)
   Genes: WP_066055159.1

11. CTP synthase (glutamine), EC 6.3.4.2
   ATP + L-Glutamine + H2O + UTP -> ADP + CTP + L-Glutamate + 2 H+ + Phosphate  (cytosol)
   Genes: WP_066055526.1

12. Dihydoorotic acid dehydrogenase (quinone8)
   (S)-Dihydroorotate + Ubiquinone-8 -> Orotate + Ubiquinol-8  (cytosol)
   Genes: WP_083524405.1

13. Orotate phosphoribosyltransferase, EC 2.4.2.10
   Orotidine 5'-phosphate + Diphosphate <-> Orotate + 5-Phospho-alpha-D-ribose 1-diphosphate  (cytosol)
   Genes: WP_066059336.1

14. Glutamine phosphoribosyldiphosphate amidotransferase, EC 2.4.2.14
   L-Glutamine + H2O + 5-Phospho-alpha-D-ribose 1-diphosphate -> L-Glutamate + Diphosphate + 5-Phospho-beta-D-ribosylamine  (cytosol)
   Genes: WP_066057934.1 or WP_066058313.1

15. Phosphoribosylglycinamide synthase, EC 6.3.4.13
   ATP + Glycine + 5-Phospho-beta-D-ribosylamine <-> ADP + N1-(5-Phospho-D-ribosyl)glycinamide + H+ + Phosphate  (cytosol)
   Genes: WP_066057925.1

16. Dihydroorotic acid (menaquinone-8)
   (S)-Dihydroorotate + Menaquinone 8 -> Menaquinol 8 + Orotate  (cytosol)
   Genes: WP_083524405.1

17. IMP dehydrogenase, EC 1.1.1.205
   H2O + IMP + NAD+ -> H+ + NADH + Xanthosine 5'-phosphate  (cytosol)
   Genes: WP_066057007.1

18. GMP synthase, EC 6.3.5.2
   ATP + L-Glutamine + H2O + Xanthosine 5'-phosphate -> AMP + L-Glutamate + GMP + 2 H+ + Diphosphate  (cytosol)
   Genes: WP_083524502.1

19. Orotidine-5'-phosphate decarboxylase, EC 4.1.1.23
   H+ + Orotidine 5'-phosphate -> CO2 + UMP  (cytosol)
   Genes: WP_083524424.1

20. Phosphoribosylaminoimidazolesuccinocarboxamide synthase, EC 6.3.2.6
   5-amino-1-(5-phospho-D-ribosyl)imidazole-4-carboxylate + L-Aspartate + ATP -> (S)-2-[5-Amino-1-(5-phospho-D-ribosyl)imidazole-4-carboxamido]succinate + ADP + H+ + Phosphate  (cytosol)

Subsystem: Purine and Pyrimidine Biosynthesis